# Phytohormone action > abscisic acid > perception and signalling > signal transducer (SDIR1)

Organism: Brassica oleracea
Source: MapMan bin assignment (PLAZA 5.0)

Genes assigned to this bin (1):
- BolC8t50710H

Identifier: 11.1.2.5
Parent bin: Phytohormone action > abscisic acid > perception and signalling
